AMP biosynthesis via de novo pathway in Brevibacterium antiquum

Class: Purine metabolism. Proteins placed by automatic annotation (unreviewed entries).

Sub-pathway: AMP from IMP
Step 1 of 2: adenylosuccinate synthase (EC 6.3.4.4). Genes: purA (BANT10_02545, A0A2H1K0J2)
  IMP + L-aspartate + GTP = N(6)-(1,2-dicarboxyethyl)-AMP + GDP + phosphate + 2 H(+) [RHEA:15753]
Step 2 of 2: adenylosuccinate lyase (EC 4.3.2.2). Genes: BANT10_03040 (A0A2H1KG68)
  (2S)-2-[5-amino-1-(5-phospho-beta-D-ribosyl)imidazole-4-carboxamido]succinate = 5-amino-1-(5-phospho-beta-D-ribosyl)imidazole-4-carboxamide + fumarate [RHEA:23920]
  N(6)-(1,2-dicarboxyethyl)-AMP = fumarate + AMP [RHEA:16853]
